MapMan bin: Protein biosynthesis > translation initiation > Pre-Initiation Complex (PIC) module > eIF3 mRNA-to-PIC binding complex > component eIF3h
Species: Quercus lobata
Database: MapMan bin assignment (PLAZA 5.0)
Identifier: 17.4.1.3.8
Parent bin: Protein biosynthesis > translation initiation > Pre-Initiation Complex (PIC) module > eIF3 mRNA-to-PIC binding complex

Genes assigned to this bin (1):
- QL06p027657
